# Thermoproteus neutrophilus V24Sta

Carbohydrate-active enzymes of this genome, by CAZy family (locus or protein name [GenBank protein]).
Taxonomy ID: 444157
Lineage: cellular organisms; Archaea; Crenarchaeota; Thermoprotei; Thermoproteales; Thermoproteaceae; Pyrobaculum; Pyrobaculum neutrophilum
Glycoside Hydrolases (GH) in 4 proteins; GlycosylTransferases (GT) in 21 proteins

GH1
  Tneu_0727 [ACB39666.1]
GH57
  Tneu_0183 [ACB39139.1]
  Tneu_1309 [ACB40236.1]
GH77
  Tneu_0235 [ACB39188.1]
GT2
  Tneu_0462 [ACB39409.1]
  Tneu_0480 [ACB39427.1]
  Tneu_0484 [ACB39431.1]
  Tneu_0488 [ACB39435.1]
  Tneu_0512 [ACB39455.1]
  Tneu_0513 [ACB39456.1]
  Tneu_0514 [ACB39457.1]
  Tneu_0523 [ACB39466.1]
  Tneu_0648 [ACB39587.1]
  Tneu_0770 [ACB39709.1]
  Tneu_1498 [ACB40422.1]
GT4
  Tneu_0274 [ACB39226.1]
  Tneu_0459 [ACB39406.1]
  Tneu_0485 [ACB39432.1]
  Tneu_0486 [ACB39433.1]
  Tneu_0516 [ACB39459.1]
  Tneu_0521 [ACB39464.1]
GT5
  Tneu_1308 [ACB40235.1]
GT20
  Tneu_0273 [ACB39225.1]
GT35
  Tneu_1311 [ACB40238.1]
GT66
  Tneu_1689 [ACB40611.1]